Vesicle trafficking > post-Golgi trafficking > target membrane fusion > membrane fusion complexes > Qc-type SNARE components > Bs14-group component
Dioscorea dumetorum, MapMan bin assignment (PLAZA 5.0)

Identifier: 22.3.5.1.4.4
Parent bin: Vesicle trafficking > post-Golgi trafficking > target membrane fusion > membrane fusion complexes > Qc-type SNARE components

Genes assigned to this bin (3):
- DDU002G0659
- DDU895G0012
- DDU914G0192
